Organism: Caenorhabditis elegans

Ligands in cell-cell communication lists:
1. arf-1.2: listed by Armingol 2022; Cell adhesion; membrane-bound; ADP-ribosylation factor 1 to Phospholipase D2; putative based on data

Receptor: pld-1